One subsystem of EMBL GEMs Runella zeae DSM 19591, a genome-scale metabolic model of Runella zeae DSM 19591: 3 reactions and 2 genes.
The model file names no subsystems; reactions are grouped by the subsystem or pathway that their identifiers have in BiGG, VMH, KEGG or MetaCyc, so a group may be only a fragment of its pathway.

1. L-2,3,4,5-tetrahydrodipicolinate N2-acetyltransferase, EC 2.3.1.89
   Acetyl-CoA + H2O + 2,3,4,5-Tetrahydrodipicolinate => CoA + N-Acetyl-L-2-amino-6-oxopimelate  (cytosol)
   Genes: WP_028664329.1

2. E N-acetyl-L,L-diaminopimelate aminotransferase, EC 2.6.1.-
   L-Glutamate + N-Acetyl-L-2-amino-6-oxopimelate <=> 2-Oxoglutarate + N6-Acetyl-LL-2,6-diaminoheptanedioate  (cytosol)
   Genes: WP_028663918.1

3. N-acetyl-L,L-diaminopimelate deacetylase, EC 3.5.1.47
   H2O + N6-Acetyl-LL-2,6-diaminoheptanedioate <=> LL-2,6-Diaminoheptanedioate + Acetate  (cytosol)

Subsystem: Lysine biosynthesis